DNA replication in Neptuniibacter caesariensis

Class: Genetic information processing. Proteins placed by automatic annotation (unreviewed entries).

Member: ribonucleoside-diphosphate reductase (EC 1.17.4.1). Genes: MED92_15538 (A0A7U8C6I1)
  a 2'-deoxyribonucleoside 5'-diphosphate + [thioredoxin]-disulfide + H2O = a ribonucleoside 5'-diphosphate + [thioredoxin]-dithiol [RHEA:23252]
Other members. Genes: MED92_15533 (A0A7U8C6K3)
